Glycolysis in Streptomyces griseoluteus

Class: Carbohydrate degradation. Proteins placed by automatic annotation (unreviewed entries).

Sub-pathway: D-glyceraldehyde 3-phosphate and glycerone phosphate from D-glucose
Step 2 of 4: glucose-6-phosphate isomerase (EC 5.3.1.9). Genes: pgi (E5082_26795, A0A4Z1D486), pgi (E5082_08095, A0A4Z1DQA9)
  alpha-D-glucose 6-phosphate = beta-D-fructose 6-phosphate [RHEA:11816]
Step 3 of 4: diphosphate--fructose-6-phosphate 1-phosphotransferase (EC 2.7.1.90). Genes: pfp (E5082_07200, A0A4Z1DRS2)
  beta-D-fructose 6-phosphate + diphosphate = beta-D-fructose 1,6-bisphosphate + phosphate + H(+) [RHEA:13613]
Step 3 of 4: 6-phosphofructokinase (EC 2.7.1.11). Genes: pfkA (E5082_11165, A0A4Z1DNU7), pfkA (E5082_03935, A0A4Z1DQA7)
  beta-D-fructose 6-phosphate + ATP = beta-D-fructose 1,6-bisphosphate + ADP + H(+) [RHEA:16109]
Step 4 of 4: fructose-bisphosphate aldolase (EC 4.1.2.13). Genes: fbaA (E5082_13630, A0A4Z1DLI1)
  beta-D-fructose 1,6-bisphosphate = D-glyceraldehyde 3-phosphate + dihydroxyacetone phosphate [RHEA:14729]

Sub-pathway: D-glyceraldehyde 3-phosphate from glycerone phosphate
Step 1 of 1: triose-phosphate isomerase (EC 5.3.1.1). Genes: tpiA (E5082_08075, A0A4Z1DP85)
  D-glyceraldehyde 3-phosphate = dihydroxyacetone phosphate [RHEA:18585]

Sub-pathway: pyruvate from D-glyceraldehyde 3-phosphate
Step 2 of 5: phosphoglycerate kinase (EC 2.7.2.3). Genes: pgk (E5082_08070, A0A4Z1DNC3)
  (2R)-3-phosphoglycerate + ATP = (2R)-3-phospho-glyceroyl phosphate + ADP [RHEA:14801]
Step 3 of 5: phosphoglycerate mutase (2,3-diphosphoglycerate-dependent) (EC 5.4.2.11); phosphoglycerate mutase (2,3-diphosphoglycerate-independent) (EC 5.4.2.12). Genes: gpmA (E5082_16800, A0A4Z1DIM7)
  (2R)-2-phosphoglycerate = (2R)-3-phosphoglycerate [RHEA:15901]
Step 4 of 5: phosphopyruvate hydratase (EC 4.2.1.11). Genes: eno (E5082_15055, A0A4Z1DLI0)
  (2R)-2-phosphoglycerate = phosphoenolpyruvate + H2O [RHEA:10164]
Step 5 of 5: pyruvate kinase (EC 2.7.1.40). Genes: pyk (E5082_07740, A0A4Z1DR69), pyk (E5082_03920, A0A4Z1DUN9)
  pyruvate + ATP = phosphoenolpyruvate + ADP + H(+) [RHEA:18157]
